# Butanoate metabolism - Demequina sediminis
KEGG pathway dss00650
Organism: Demequina sediminis (Prokaryotes > Bacteria > Actinomycetota > Demequina)
Genes are placed on KEGG's reference pathway by orthology. The organism may not use every step.
Only part of this genome's gene assignments is listed here.
Class: Metabolism > Carbohydrate metabolism

GABA (gamma-Aminobutyrate) shunt (module M00027, partly present):
(1) L-Glutamate => 4-Aminobutanoate. Reaction R00261.
(2) 4-Aminobutanoate <=> Succinate semialdehyde. 4-Aminobutanoate + 2-Oxoglutarate <=> Succinate semialdehyde + L-Glutamate (R01648, EC 2.6.1.19). Catalysed by 4-aminobutyrate aminotransferase / (S)-3-amino-2-methylpropionate transaminase / 5-aminovalerate transaminase: gabT (GCM25873_15280).
(3) Succinate semialdehyde => Succinate. Succinate semialdehyde + NAD+ + H2O <=> Succinate + NADH + H+ (R00713, EC 1.2.1.16). Catalysed by succinate-semialdehyde dehydrogenase / glutarate-semialdehyde dehydrogenase: GCM25873_15270. Alternatively: Succinate semialdehyde + NADP+ + H2O <=> Succinate + NADPH + H+ (R00714, EC 1.2.1.16, 1.2.1.79). Catalysed by succinate-semialdehyde dehydrogenase / glutarate-semialdehyde dehydrogenase: GCM25873_15270.

Further reactions:
  Acetyl-CoA <=> Acetoacetyl-CoA. 2 Acetyl-CoA <=> CoA + Acetoacetyl-CoA (R00238, EC 2.3.1.9). Catalysed by acetyl-CoA C-acetyltransferase: atoB (GCM25873_08520).
  Pyruvate => Acetyl-CoA. Acetyl-CoA + Formate <=> CoA + Pyruvate (R00212, EC 2.3.1.54). Catalysed by formate C-acetyltransferase: GCM25873_15360.
  Pyruvate => (S)-2-Acetolactate. (S)-2-Acetolactate + CO2 <=> 2 Pyruvate (R00226, EC 2.2.1.6). Catalysed by acetolactate synthase I/II/III large subunit: GCM25873_02060; acetolactate synthase I/III small subunit: ilvH (GCM25873_02070).
